Target: H2aj
Organism: Rattus norvegicus (translated from human by orthology)
Identifier: A9UMV8
Protein name: Histone H2A.J

Regulation collected from pathway and interaction resources:
A6J4J4 activates H2aj [BEL-Large-Corpus, HINT, HPRD, HPRD-phos, NetworKIN, PhosphoPoint, PhosphoSite, REACH, RLIMS-P, SIGNOR, SPIKE, Sparser, Wang, iPTMnet, phosphoELM; PMID 11571274, 11893489, 22184063, 22451927, 9488723, 20068231, 17570479, 11879731, 14504478, 14643438, 15138496, 15177039, 15178448, 15279774, 15286739, 15603757, 16426903, 16650810, 16760673, 16997395, 17690115, 17931678, 18158901, 18248856, 18413980, 18471973, 19014481, 19049966, 19059218, 19230794, 19473884, 19591958, 19647519, 19781914, 19895790, 20165693, 20192759, 20205745, 20368801, 20454618, 20460517, 20461094, 20471486, 20488183, 20495376, 20542002, 20580718, 20613862, 20637859, 20684759, 20703100, 20847938, 20860841, 20865059, 20923785, 20971043, 20976184, 21148072, 21188122, 21283714, 21348461, 21690091, 21693595, 21727091, 21787120, 21930799, 22028490, 22192883, 22205726, 22224778, 22237206, 22247744, 22531632, 22559321, 22761798, 22761813, 22768044, 22819196, 22962268, 22972376, 23050241, 23107892, 23166506, 23169233, 23202908, 23227178, 23269287, 23343929, 23355489, 23382699, 23386996, 23678292, 23686238, 23742011, 23772364, 23845989, 23847653, 23891287, 23906020, 23972723, 23977391, 24244154, 24378750, 24480460, 24490130, 24651472, 24688021, 24726884, 24793032, 24893124, 25093845, 25218945, 25249630, 25264544, 25269479, 25287622, 25349305, 25512053, 25661368, 25691887, 25706399, 25742493, 25827888, 25845889, 25847270, 25852739, 26019182, 26045162, 26073471, 26113859, 26295265, 26314960, 26317467, 26391293, 26416514, 26504743, 26512707, 26671524, 26700820, 26711340, 26760771, 26855420, 26860083, 26906421, 26941327, 27135971, 27149854, 27164092, 27310012, 27332952, 27388041, 27410735, 27431324, 27442013, 27455285, 27458206, 27550454, 27752097, 27780918, 27845910, 27919340, 28009280, 28099474, 28124509, 28239143, 28259974, 28365319, 28431265, 28544233, 28587922, 28671946, 28764946, 28790385, 28797244, 28855246, 28943310, 28961555, 29048667, 29163809, 29198440, 29386061, 29434792, 29584802, 29641431, 29794999, 29843366, 30013081, 30036566, 30065307, 30154456, 30197789, 30234015, 30250201, 30515174, 30533199, 30723510, 30735199, 30813936, 30886146, 30911370, 31011293, 31164001, 31362659, 31428617, 31471531, 31534369, 31601046, 31729360, 31861721, 31878273, 31882844, 31937549, 32052028, 32071713, 32085582, 32166000, 32218198, 32232336, 32245070, 32246795, 32257110, 32357578, 32537488, 32560563, 32570816, 32635356, 32696030, 32906746, 33167404, 33322336, 33406426, 33505972, 33514509, 33673439, 33731502, 33737606, 33963177, 33993200, 34094980, 34200264, 34268251, 34440406, 34728620, 35031618, 35094335, 16531125, 18285803, 16858402, 17525332]
Prkdc activates H2aj [BioGRID, HINT, HPRD, NetworKIN, PhosphoSite, REACH, RLIMS-P, SIGNOR, SPIKE, Sparser, phosphoELM; PMID 14627815, 20356835, 15613478, 18406329, 20085707, 22184063, 17570479, 10477747, 10734083, 12607005, 12692309, 12766154, 12907603, 15289343, 15604242, 15610743, 16039583, 16061642, 16148027, 16377563, 16673875, 16788066, 16820894, 16861886, 16935931, 17210576, 17412408, 17525342, 17723002, 18438399, 18454178, 18758438, 19049966, 19268590, 19305155, 19321613, 19531483, 20116089, 20118229, 20157519, 20224553, 20488183, 20609246, 20703100, 20713529, 21151168, 21389100, 21690091, 23185622, 23653357, 23671119, 23891091, 24253929, 25070753, 25487737, 25690891, 25699710, 26438602, 26748709, 26960975, 26976643, 27738310, 27813335, 28790110, 29221122, 30573684, 33691101, 33731502, 33863809, 33945602, 33986864, 34282773, 34429760, 34504648, 34716195, 34937945, 9488723, 17923115, 19014481, 19781914, 20192759, 20205745, 20368801, 20461094, 20493860, 21283714, 21514376, 21930799, 22192883, 22819196, 22972376, 23166506, 23355489, 23678292, 23916969, 23972723, 24893124, 25072018, 25168287, 25269479, 26314960, 26578593, 27332952, 27551505, 27919340, 30735199, 33167404, 33673439, 23620287, 18157161]
Atr activates H2aj [ACSN, REACH, RLIMS-P, SIGNOR, SPIKE, Sparser, Wang; PMID 11877377, 15459660, 15798197, 17102137, 17116885, 17296725, 17303408, 17384638, 17582221, 18677104, 19282663, 19622404, 19772495, 19793801, 9488723, 14643438, 15975956, 16650810, 17690115, 18158901, 18471973, 18663141, 19647519, 19781914, 19875294, 20165693, 20205745, 20368801, 20461094, 20471486, 20542002, 20613862, 20847938, 20860841, 20976184, 21148072, 21283714, 21787120, 22002605, 22192883, 22224778, 22247744, 22360685, 22531632, 22545090, 22819196, 23107892, 23166506, 23443128, 23754961, 24813610, 24893124, 25247188, 25249630, 25438756, 25852739, 26019182, 27077811, 27149854, 27164092, 27332952, 27431324, 27442013, 27715493, 27919340, 28797244, 29114052, 29163782, 29584802, 29843366, 30013081, 30036566, 30384048, 30735199, 31937549, 32121034, 32166000, 32245070, 32635356, 32950644, 33167404, 33322336, 33514509, 33963177, 34200264, 12919958]
Rnf8 (E3 ubiquitin-protein ligase RNF8) activates H2aj [ACSN, HINT, SIGNOR, SPIKE, Wang; PMID 12607003, 15279786, 15459660, 17303408, 17660363, 18001825, 18006705, 18583988, 18590585, 18678709, 18678890, 19772495, 7575488, 9407949, 22980979, 26507658, 18001824, 20551964]
Baz1b activates H2aj [ACSN, HINT, PhosphoSite, REACH, RLIMS-P, SIGNOR, SPIKE, Sparser, iPTMnet; PMID 19092802, 19234442, 32518374, 26628370, 31151422, 34711990, 19707781, 20823147, 21326359, 22971774, 25979708, 26941327, 27220480, 27449264, 30013081, 31045206]
Nbn acts on H2aj [HINT, HPRD, IntAct, REACH, SPIKE, Wang; PMID 11110662, 12419185, 15733840, 16377563, 18583988, 23145133, 18001824, 18001825, 22157895, 22565321, 23380594, 26147969, 30533199, 31570834, 17145710]
Mdc1 acts on H2aj [BioGRID, DIP, HINT, HPRD, IntAct, LMPID, Lit-BM-17, REACH, SPIKE, Wang; PMID 23620287, 19234442, 20159462, 21293379, 12607005, 16377563, 18583988, 21622030, 14519663, 18001824, 18001825, 15201865, 21676867, 26928355]
A6HJD2 activates H2aj [BioGRID, HINT, HPRD, IntAct, SPIKE, Wang; PMID 25131202, 11927591, 12419185, 12485996, 22193777, 25355358, 29367421, 32092106, 33589814, 34321665, 18001824, 18001825, 17145710]
Rnf168 activates H2aj [BioGRID, HINT, SIGNOR, SPIKE; PMID 31376412, 31533041, 19500350, 27153538, 27345151, 31501315, 33022275, 33710666, 36331508, 38242129, 22980979, 18443409, 19342239]
Dcaf1 acts on H2aj [PhosphoSite; PMID 20929775, 22071147, 22099307, 23746640, 24055156, 24344188, 26190260, 27716482, 30112853, 30523151, 34312968, 34925867]
Mre11 acts on H2aj [HINT, HPRD, IntAct, REACH, SPIKE, Wang; PMID 12419185, 16377563, 18583988, 19234442, 22157895, 30533199, 31570834, 17145710]
Ppp2ca (Serine/threonine-protein phosphatase 2A catalytic subunit alpha isoform) acts on H2aj [ACSN, DEPOD; PMID 10921877, 12370081, 16310392, 16885030, 16916641, 19890961, 21159657, 21376459]
Ppp2cal1 acts on H2aj [ACSN, DEPOD; PMID 10921877, 12370081, 16310392, 16885030, 16916641, 19890961, 21159657, 21376459]
Ppp2cb (Serine/threonine-protein phosphatase 2A catalytic subunit beta isoform) acts on H2aj [ACSN, DEPOD; PMID 10921877, 12370081, 16310392, 16885030, 16916641, 19890961, 21159657, 21376459]
Bmi1 activates H2aj [BioGRID, HINT, InnateDB, SIGNOR; PMID 21383063, 27832544, 29386386, 33589814, 34316702, 24457600, 26633535]
A0A8I6AJV5 acts on H2aj [PhosphoSite, REACH, Sparser; PMID 30185813, 31736361, 31961032, 33574926, 33868269]
A6HEE0 acts on H2aj [HINT, REACH, Wang; PMID 16377563, 18583988, 19234442, 30533199, 31570834]
Eya1 inhibits H2aj [ACSN, BioGRID, DEPOD, HINT, Reactome, SIGNOR, Sparser; PMID 19234442, 19351884, 27795300, 20965415, 30013081]
Mapk8 activates H2aj [ACSN, BioGRID, HINT, REACH, SIGNOR, SPIKE, iPTMnet; PMID 16818236, 19234442, 19530246, 17145805, 22972376]
Vrk1 activates H2aj [HINT, PhosphoSite, REACH, RLIMS-P, SIGNOR, Sparser; PMID 35390161, 25923214, 30036566, 34195200]
D4A5V8 activates H2aj [ACSN, SIGNOR, iPTMnet; PMID 16818236, 19234442, 18158901]
Eya3 activates (majority of sources) or inhibits H2aj [ACSN, DEPOD, Reactome, SIGNOR, SPIKE; PMID 19234442, 19351884, 20965415]
Ppm1d inhibits H2aj [ACSN, BioGRID, DEPOD, HINT, SIGNOR, SPIKE; PMID 20101220, 20118229, 20460517]
Ppm1g acts on H2aj [DEPOD, HINT; PMID 17074886, 33961781, 35271311]
A6HQ28 acts on H2aj [PhosphoSite, SIGNOR, Sparser, iPTMnet; PMID 19965387, 22071147]
A6I0K5 inhibits H2aj [PhosphoSite, SIGNOR; PMID 15010469, 16319397]
A6I9D8 inhibits H2aj [DEPOD, Wang; PMID 18614045, 18758438]
Aifm1 (Apoptosis-inducing factor 1, mitochondrial) acts on H2aj [REACH, SPIKE; PMID 22972376, 20000738]
Csnk2a1 (Casein kinase II subunit alpha) acts on H2aj [PhosphoSite; PMID 25252977, 34532094]
Eya2 activates H2aj [Reactome, SPIKE; PMID 19234442, 19351884]
Rps6ka3 activates H2aj [PhosphoSite, REACH, RLIMS-P, SIGNOR, Sparser; PMID 21224359, 33574926]
Stk4 activates H2aj [HPRD, PhosphoSite, REACH, RLIMS-P, SIGNOR, Sparser, phosphoELM; PMID 20921231, 22972376]
Ube2n (Ubiquitin-conjugating enzyme E2 N) activates (majority of sources) or inhibits H2aj [SIGNOR, SPIKE, Wang; PMID 18077395, 17709392]
A6JWK6 acts on H2aj [DEPOD; PMID 6167574]
Akp3 acts on H2aj [DEPOD; PMID 6167574]
Alpg acts on H2aj [DEPOD; PMID 6167574]
Alpl (Alkaline phosphatase, tissue-nonspecific isozyme) acts on H2aj [DEPOD; PMID 6167574]
Alpp acts on H2aj [DEPOD; PMID 6167574]
Brcc3 (Lys-63-specific deubiquitinase BRCC36) inhibits H2aj [SIGNOR; PMID 20656690]
Dzip3 activates H2aj [SIGNOR; PMID 18206970]
Ep300 activates H2aj [SPIKE; PMID 20488183]
Kdm4c inhibits H2aj [SIGNOR; PMID 29207681]
Ppp1ca (Serine/threonine-protein phosphatase PP1-alpha catalytic subunit) acts on H2aj [DEPOD, HPRD; PMID 12926989]
Ppp1cb (Serine/threonine-protein phosphatase PP1-beta catalytic subunit) acts on H2aj [DEPOD; PMID 12926989]
Ppp1cc (Serine/threonine-protein phosphatase PP1-gamma catalytic subunit) acts on H2aj [DEPOD; PMID 12926989]
Ppp6c (Serine/threonine-protein phosphatase 6 catalytic subunit) acts on H2aj [DEPOD; PMID 20065038]
Rps6ka5 activates H2aj [HPRD, PhosphoPoint, PhosphoSite, SIGNOR, iPTMnet, phosphoELM; PMID 15010469]
Myc (Myc proto-oncogene protein) induces transcription of H2aj [HTRI, HTRIdb, DoRothEA confidence D; PMID 12747840, 18414489]
A0A0G2JSI8 regulates transcription of H2aj [HTRIdb; PMID 20610535]
A6HC66 regulates transcription of H2aj [HTRIdb; PMID 19828020]
A6HQV2 represses transcription of H2aj [TRRUST, DoRothEA confidence D; PMID 21860067]
E2f4 induces transcription of H2aj [ARACNe-GTEx, ENCODE-proximal, HTRI, HTRIdb, PAZAR, ReMap, DoRothEA confidence C; PMID 11799066]
Foxp3 regulates transcription of H2aj [HTRIdb; PMID 20554955]
Gli2 represses transcription of H2aj [TRRUST, DoRothEA confidence D; PMID 21860067]
Rbl1 represses transcription of H2aj [TRRUST; PMID 8628255]
Phosphorylation at Ser2 by Rps6ka5 [HPRD, KEA, PhosphoSite, SIGNOR, phosphoELM; PMID 15010469]; A6I0K5 [PhosphoSite]
Ubiquitination at Lys14 by Rnf168 [SIGNOR; PMID 22980979]
Phosphorylation at Ser17 by Rps6ka3 [PhosphoSite, REACH, RLIMS-P, SIGNOR; PMID 21224359]
Phosphorylation at Tyr40 by A0A8I6AJV5 [PhosphoSite, REACH, Sparser; PMID 31961032, 33574926, 33868269]
Phosphorylation at Tyr58 by Csnk2a1 [PhosphoSite]
Monoubiquitination at Lys119 by Dzip3 [SIGNOR; PMID 18206970]
Phosphorylation at Thr121 by A6HQ28 [PhosphoSite, SIGNOR, Sparser; PMID 19965387, 22071147]; Dcaf1 [PhosphoSite]; Vrk1 [PhosphoSite]
Binding partners, no direction known: A0A8I5ZJ57 [HINT, HPRD; PMID 18206970, 33961781]; A0A8I6B409 [HINT, Lit-BM-17, SPIKE; PMID 16522924, 20000738]; A6J680 [HINT, IntAct, Lit-BM-17, SPIKE; PMID 20000738, 23658700]; A6JES4 [HPRD, SPIKE; PMID 16189514]; A6KGU5 [HINT, SPIKE; PMID 30082494, 35046516, 35149174, 15670829]; Alg9 [HPRD, SPIKE; PMID 14519663, 16189514]; Bap1 [BioGRID, HINT; PMID 30349006, 36754982, 37556531, 26416890, 35637285, 36991118]; Bard1 [BioGRID, HINT; PMID 34321663, 33589814, 34321665]; Brpf1 [HINT, Lit-BM-17; PMID 25281266]; Calm1 [HINT, Lit-BM-17, SPIKE; PMID 16522924, 20000738]; Calm2 [HINT, Lit-BM-17, SPIKE; PMID 16522924, 20000738]; Calm2-ps2 [HINT, Lit-BM-17, SPIKE; PMID 16522924, 20000738]; H2aj [HINT, HPRD; PMID 14519663, 16377563, 31848352]; H4c2; Hist1h4m; H4c16 [HINT, IntAct, SPIKE; PMID 15951514, 20000738, 20224553, 20498094, 21636898, 21743476, 21812398, 24251097, 24699735, 25408271, 26188507, 26446621, 26573481, 26607036, 26694698, 26779285, 26837048, 27016736, 27358293, 27419055, 28139742, 28374988, 28408607, 28534629, 29146919, 29269420, 29643506, 30053102, 30287617, 30392928, 30718488, 30733384, 31127102, 31142837, 31478581, 31588924, 31711756, 31722422, 31848352, 31886770, 32327602, 32350470, 32374876, 32912999, 32958761, 33051594, 33141820, 33238161, 33432055, 33463726, 33574035, 33580188, 33590100, 33961781, 34321665, 34354236, 34919819, 35581345, 35739357, 35754730, 35981082, 36104563, 36435862, 36714865, 37120012, 37407816, 37460559, 37633270, 37718728, 37757444, 37981206, 38052811, 38177667, 38191828, 38242129, 38495982, 38509361, 38598631, 30021884]; Kat2b [BioGRID, HINT; PMID 12813456, 10891493, 11830591]; Kat5 [BioGRID, HINT; PMID 23777805, 18406329, 20224553]; Nap1l4 [HINT, HPRD; PMID 33961781, 9325046]; Parp1 [HINT, IntAct, SPIKE; PMID 16377563, 18406329, 20000738, 20085707, 33961781, 27728808]; Paxip1 [HINT, Lit-BM-17; PMID 22064073]; Rps10 [HINT, SPIKE; PMID 20000738, 33961781]; Rps10l6 [HINT, SPIKE; PMID 20000738, 33961781]; Supt5h [HPRD, SPIKE; PMID 16169070, 17145710]; Tfap2b [HPRD, SPIKE; PMID 16169070]; Usp16 [BioGRID, HINT; PMID 36197973, 24013421]; Wrn [HPRD, IntAct, SPIKE; PMID 15733840, 20802463]